(R)-pantothenate biosynthesis in Hyunsoonleella pacifica

Class: Cofactor biosynthesis. Proteins placed by automatic annotation (unreviewed entries).

Sub-pathway: (R)-pantoate from 3-methyl-2-oxobutanoate
Step 1 of 2: 3-methyl-2-oxobutanoate hydroxymethyltransferase (EC 2.1.2.11). Genes: panB (EYD46_02700, A0A4V2JBE9)
  (6R)-5,10-methylene-5,6,7,8-tetrahydrofolate + 3-methyl-2-oxobutanoate + H2O = 2-dehydropantoate + (6S)-5,6,7,8-tetrahydrofolate [RHEA:11824]

Sub-pathway: beta-alanine from L-aspartate
Step 1 of 1: aspartate 1-decarboxylase (EC 4.1.1.11). Genes: panD (EYD46_07050, A0A4Q9FNW6)
  L-aspartate + H(+) = beta-alanine + CO2 [RHEA:19497]

Sub-pathway: (R)-pantothenate from (R)-pantoate and beta-alanine
Step 1 of 1: pantoate--beta-alanine ligase (AMP-forming) (EC 6.3.2.1). Genes: panC (EYD46_07055, A0A4Q9FNM7)
  (R)-pantoate + beta-alanine + ATP = (R)-pantothenate + AMP + diphosphate + H(+) [RHEA:10912]
